# Amino acid metabolism > amino acid degradation > cysteine > sulfur dioxygenase

Organism: Chenopodium quinoa
Source: MapMan bin assignment (MapMan store resource 546)

Genes assigned to this bin (2):
- aur62037988-ra
- aur62019708-ra

Identifier: 4.6.6.2
Parent bin: Amino acid metabolism > amino acid degradation > cysteine
